One subsystem of EMBL GEMs Acetobacterium dehalogenans DSM 11527, a genome-scale metabolic model of Acetobacterium dehalogenans DSM 11527: 8 reactions and 10 genes.
The model file names no subsystems; reactions are grouped by the subsystem or pathway that their identifiers have in BiGG, VMH, KEGG or MetaCyc, so a group may be only a fragment of its pathway.

1. Aconitase, EC 4.2.1.3
   Citrate ⇌ Isocitrate  (cytosol)
   Genes: WP_026394134.1

2. Aconitase (half-reaction B, Isocitrate hydro-lyase), EC 4.2.1.3
   Cis-Aconitate + H2O ⇌ Isocitrate  (cytosol)
   Genes: WP_026394134.1

3. Aconitase (half-reaction A, Citrate hydro-lyase), EC 4.2.1.3
   Citrate ⇌ Cis-Aconitate + H2O  (cytosol)
   Genes: WP_026394134.1

4. Oxoglutarate dehydrogenase (dihydrolipoamide S-succinyltransferase), EC 2.3.1.61
   CoA + S Succinyldihydrolipoamide → Succinyl-CoA + Dihydrolipoamide  (cytosol)
   Genes: WP_026393366.1 or WP_026393813.1

5. Fumarase, EC 4.2.1.2
   Fumarate + H2O ⇌ L-Malate  (cytosol)
   Genes: WP_026394380.1 and WP_026394381.1

6. Malate dehydrogenase, EC 1.1.1.37
   L-Malate + NAD+ ⇌ H+ + NADH + Oxaloacetate  (cytosol)
   Genes: WP_026394584.1 or WP_026394972.1

7. Ferredoxin oxidoreductase
   2-Oxoglutarate + CoA + Ferredoxin (oxidized form 4:2) → CO2 + H+ + Succinyl-CoA + Ferredoxin (reduced form 4:2)  (cytosol)
   Genes: WP_026395177.1 and WP_026395178.1

8. Succinate dehydrogenase, EC 1.3.5.1
   FADH2 + Fumarate → FAD + Succinate  (cytosol)
   Genes: WP_084505029.1

Subsystem: Citric Acid Cycle